Pentose phosphate pathway in Neisseria gonorrhoeae NCCP11945

Class: Carbohydrate degradation. Proteins placed by automatic annotation (unreviewed entries).

Sub-pathway: D-ribulose 5-phosphate from D-glucose 6-phosphate (oxidative stage)
Step 1 of 3: glucose-6-phosphate dehydrogenase (NADP(+)) (EC 1.1.1.49); glucose-6-phosphate dehydrogenase [NAD(P)(+)] (EC 1.1.1.363). Genes: zwf (NGK_1174, B4RM14)
  D-glucose 6-phosphate + NADP(+) = 6-phospho-D-glucono-1,5-lactone + NADPH + H(+) [RHEA:15841]
Step 2 of 3: 6-phosphogluconolactonase (EC 3.1.1.31). Genes: pgl (NGK_1173, B4RM13)
  6-phospho-D-glucono-1,5-lactone + H2O = 6-phospho-D-gluconate + H(+) [RHEA:12556]
Step 3 of 3: phosphogluconate dehydrogenase (NADP(+)-dependent, decarboxylating) (EC 1.1.1.44). Genes: NGK_2339 (B4RPR6)
  6-phospho-D-gluconate + NADP(+) = D-ribulose 5-phosphate + CO2 + NADPH [RHEA:10116]
